Marinobacterium rhizophilum D13-1

Carbohydrate-active enzymes of this genome, by CAZy family (locus or protein name [GenBank protein]).
Taxonomy ID: 420402
Lineage: cellular organisms; Bacteria; Pseudomonadati; Pseudomonadota; Gammaproteobacteria; Oceanospirillales; Oceanospirillaceae; Marinobacterium
Glycoside Hydrolases (GH) in 19 proteins; GlycosylTransferases (GT) in 28 proteins; Polysaccharide Lyases (PL) in 2 proteins; Carbohydrate Esterases (CE) in 3 proteins; Carbohydrate-Binding Modules (CBM) in 4 proteins

GH3 (1): KDW95_08455 (NagZ) [UTW13654.1]
GH13 (1): KDW95_14150 [UTW10438.1]
GH23 (3): KDW95_06090 [UTW14333.1]; KDW95_06490 [UTW13302.1]; KDW95_11185 (MltF) [UTW14157.1]
GH23+CBM50+CBM50+CBM50 (1): KDW95_08565 [UTW13676.1]
GH51 (1): KDW95_23185 [UTW12084.1]
GH63 (1): KDW95_18385 [UTW11217.1]
GH73 (1): KDW95_12065 (FlgJ) [UTW10054.1]
GH103 (1): KDW95_13680 (MltB) [UTW10350.1]
GH105 (1): KDW95_02500 [UTW12574.1]
GH108 (1): KDW95_04555 [UTW12951.1]
GH186 (1): KDW95_05645 [UTW14326.1]
GH188 (1): KDW95_04985 [UTW13020.1]
GHnc (5): KDW95_11795 [UTW10006.1]; KDW95_20510 [UTW11603.1]; KDW95_01400 [UTW12367.1]; KDW95_07660 (MltG) [UTW13510.1]; KDW95_13675 [UTW14416.1]
GT1 (3): KDW95_18850 [UTW11301.1]; KDW95_09190 [UTW13787.1]; KDW95_09185 [UTW13786.1]
GT2 (6): KDW95_15195 [UTW10632.1]; KDW95_11680 [UTW14251.1]; KDW95_11685 [UTW14252.1]; KDW95_04805 [UTW12986.1]; KDW95_11690 [UTW14253.1]; KDW95_05635 (MdoH) [UTW13144.1]
GT4 (7): KDW95_15185 [UTW10630.1]; KDW95_14950 [UTW10586.1]; KDW95_14960 [UTW10588.1]; KDW95_09205 [UTW13790.1]; KDW95_09200 [UTW13789.1]; KDW95_11715 [UTW14258.1]; KDW95_02745 [UTW12621.1]
GT19 (1): KDW95_13365 (LpxB) [UTW10290.1]
GT26 (1): KDW95_15180 [UTW10629.1]
GT28 (1): KDW95_10855 (MurG) [UTW14096.1]
GT30 (1): KDW95_14920 (WaaA) [UTW10580.1]
GT51 (3): KDW95_16740 (MrcB) [UTW10913.1]; KDW95_14385 [UTW10481.1]; KDW95_03095 (MtgA) [UTW12682.1]
GT81 (1): KDW95_14145 [UTW10437.1]
GT104 (1): KDW95_21260 (EarP) [UTW11748.1]
GT119 (2): KDW95_13685 (RodA) [UTW10351.1]; KDW95_10860 (FtsW) [UTW14097.1]
GT121 (1): KDW95_06415 [UTW13288.1]
PL17 (2): KDW95_14115 [UTW10431.1]; KDW95_14120 [UTW10432.1]
CE4 (1): KDW95_17645 (PuuE) [UTW11080.1]
CE9 (1): KDW95_03950 (NagA) [UTW12839.1]
CE11 (1): KDW95_10810 [UTW14088.1]
CBM50 (3): KDW95_15910 [UTW10764.1]; KDW95_13305 [UTW14412.1]; KDW95_21380 [UTW11772.1]